Gemmobacter-aquarius (paromita98/RECONSTRUCTION-OF-GENOME-SCALE-METABOLIC-MODEL): NAD salvage pathway I (PNC VI cycle)
Organism: Paragemmobacter aquarius
9 reactions and 3 genes.

- H2O + NAD → 2 H+ + AMP + Nicotinamide ribonucleotide in the cytosol. NAD+ phosphohydrolase (EC 3.6.1.9, 3.6.1.19), no gene assigned.
- ATP + Nicotinamide ribonucleotide ⇌ PPi + NAD in the cytosol. ATP:nicotinamide-nucleotide adenylyltransferase (EC 2.7.7.18), encoded by NZ_CP028918_1_3231070_3230516.
- H2O + Nicotinamide → NH3 + Niacin in the cytosol. Nicotinamide amidohydrolase (EC 3.5.1.19), no gene assigned.
- PRPP + Niacin → PPi + Nicotinate ribonucleotide in the cytosol. Nicotinate D-ribonucleotide:diphosphate phosphoribosyltransferase (EC 6.3.4.21, 2.4.2.11), encoded by NZ_CP028918_1_255342_254062.
- ATP + Nicotinate ribonucleotide ⇌ PPi + Deamido-NAD in the cytosol. ATP:nicotinamide-nucleotide adenylyltransferase (EC 2.7.7.18), encoded by NZ_CP028918_1_3231070_3230516.
- NH3 + ATP + Deamido-NAD → PPi + 2 H+ + NAD + AMP in the cytosol. deamido-NAD+:ammonia ligase (AMP-forming) (EC 6.3.5.1), encoded by NZ_CP028918_1_2836191_2834566.
- H2O + ATP + L-Glutamine + Deamido-NAD → PPi + 2 H+ + NAD + L-Glutamate + AMP in the cytosol. Deamido-NAD+:L-glutamine amido-ligase (AMP-forming) (EC 6.3.5.1), encoded by NZ_CP028918_1_2836191_2834566.
- H2O + Deamido-NAD → 2 H+ + AMP + Nicotinate ribonucleotide in the cytosol. Deamino-NAD+ nucleotidohydrolase (EC 3.6.1.9, 3.6.1.19), no gene assigned.
- H2O + ATP + PRPP + Niacin → PPi + Phosphate + H+ + ADP + Nicotinate ribonucleotide in the cytosol. nicotinic acid mononucleotide pyrophosphorylase (EC 6.3.4.21, 2.4.2.11), encoded by NZ_CP028918_1_255342_254062.